Pathway: Tyrosine metabolism - Streptococcus sanguinis
KEGG pathway ssa00350
Organism: Streptococcus sanguinis (Prokaryotes > Bacteria > Bacilli > Streptococcus)
Projected from a reference pathway through KEGG orthologs, so not all of it need apply to this organism.
Class: Metabolism > Amino acid metabolism

Reactions:
* L-Tyrosine <=> 3-(4-Hydroxyphenyl)pyruvate. L-Tyrosine + 2-Oxoglutarate <=> 3-(4-Hydroxyphenyl)pyruvate + L-Glutamate (R00734, EC 2.6.1.9). Catalysed by histidinol-phosphate aminotransferase: hisC (SSA_1449).
* 3,4-Dihydroxyphenylethyleneglycol <=> 3,4-Dihydroxymandelaldehyde. 3,4-Dihydroxyphenylethyleneglycol + NAD+ <=> 3,4-Dihydroxymandelaldehyde + NADH + H+ (R04880, EC 1.1.1.1). Catalysed by alcohol dehydrogenase: adhB (SSA_0921); acetaldehyde dehydrogenase / alcohol dehydrogenase: adhE (SSA_0068); alcohol dehydrogenase, propanol-preferring: adh (SSA_1917).
